# Alzheimer disease - Phocoena sinus (vaquita)
KEGG pathway psiu05010
Organism: Phocoena sinus (vaquita) (Eukaryotes > Animals > Mammals > Artiodactyla)
The steps and any description are KEGG's general ones. This genome's genes are matched to them by orthology.
Class: Human Diseases > Neurodegenerative disease

Alzheimer disease (AD) is a chronic disorder that slowly destroys neurons and causes serious cognitive disability. AD is associated with senile plaques and neurofibrillary tangles (NFTs). Amyloid-beta (Abeta), a major component of senile plaques, has various pathological effects on cell and organelle function. To date genetic studies have revealed four genes that may be linked to autosomal dominant or familial early onset AD (FAD). These four genes include: amyloid precursor protein (APP), presenilin 1 (PS1), presenilin 2 (PS2) and apolipoprotein E (ApoE). All mutations associated with APP and PS proteins can lead to an increase in the production of Abeta peptides, specfically the more amyloidogenic form, Abeta42. It was proposed that Abeta form Ca2+ permeable pores and bind to and modulate multiple synaptic proteins, including NMDAR, mGluR5 and VGCC, leading to the overfilling of neurons with calcium ions. Consequently, cellular Ca2+ disruptions will lead to neuronal apoptosis, autophagy deficits, mitochondrial abnormality, defective neurotransmission, impaired synaptic plasticity and neurodegeneration in AD. FAD-linked PS1 mutation downregulates the unfolded protein response and leads to vulnerability to ER stress.

Interactions and regulation (reference wiring, genes placed by orthology)
Key: -> activation, -| inhibition, => induced expression, =| repressed expression, --- binding, -+- dissociation, ..> indirect effect, -/- lost interaction, ... state change.
APP --- NAE1; APBB1
APP -| GAPDH/116739637 [GAPDH]
MAPT -| NDUFV1 group (NDUFV1, NDUFV2, NDUFV3, NDUFA1, NDUFA2, NDUFA3, COXFA4, COXFA4L2, NDUFA5, NDUFA6, NDUFA7, NDUFA8, NDUFA9, NDUFA10, NDUFAB1, NDUFA11, NDUFA12, NDUFA13, NDUFB1, NDUFB2, NDUFB3, NDUFB4, NDUFB5, NDUFB6, NDUFB7, NDUFB8, NDUFB9, NDUFB10, NDUFB11, NDUFS1, NDUFS2, NDUFS3, NDUFS4, NDUFS5, NDUFS6, NDUFS7, NDUFS8, NDUFC1, NDUFC2, 116753543 [NDUFV2], 116749003 [NDUFA1], 116758484 [NDUFA1], 116744172 [NDUFA4], 116745774 [NDUFA4], 116747076 [NDUFA4], 116749692 [NDUFA4], 116761038 [NDUFA4], 116756704 [NDUFA5], 116741342 [NDUFA9], 116751927 [NDUFA12], 116743541 [NDUFB1], 116746195 [NDUFB1], 116749859 [NDUFB1], 116763498 [NDUFB1], 116753859 [NDUFB2], 116749535 [NDUFB4], 116739906 [NDUFB11], 116754709 [NDUFC1], 116759380 [NDUFC1], 116763580 [NDUFC2])
Manganese(2+) -| SDHA group (SDHA, SDHB, SDHC, SDHD)
RTN3/RTN4 -| BACE1/BACE2
Hg -| MME
the complex of APOE + LPL -> LRP1
Amyloid beta protein 40/Amyloid beta protein 42 -> PPID/116747972 [PPID]
Amyloid beta protein 40/Amyloid beta protein 42 -| COX7A2L group (COX7A2L, 116744100 [COX4], 116749478 [COX5A], 116748558 [COX5B], 116757487 [COX5B], 116763891 [COX5B], 116738753 [COX6A], 116740167 [COX6A], 116752104 [COX6A], 116744643 [COX6B], 116738889 [COX6C], 116742758 [COX6C], 116749600 [COX6C], 116749681 [COX6C], 116760307 [COX6C], 116744635 [COX7A], 116763674 [COX7A], 116747406 [COX7B], 116747960 [COX7B], 116754418 [COX7B], 116740059 [COX7C], 116749803 [COX7C], 116751377 [COX7C], 116755057 [COX7C], 116758655 [COX7C], 116756349 [COX8], 116757934 [COX8], 116758066 [COX8]); HSD17B10
PPID/116747972 [PPID] -> VDAC1 group (VDAC1, VDAC3, SLC25A4, SLC25A6, SLC25A5, SLC25A31, PPIF, 116741397 [VDAC1], 116746635 [VDAC3], 116746894 [VDAC3], 116761135 [VDAC3])
116749491 [CYC] group (116749491 [CYC], 116752326 [CYC], 116752884 [CYC], 116756700 [CYC], 116759632 [CYC], 116762684 [CYC]) -> CASP9
CASP9 -> CASP3
APAF1 -> CASP9
Amyloid beta protein 40/Amyloid beta protein 42 -> FAS/TNFRSF1A; CHRM1 group (CHRM1, CHRM3, CHRM5, GRM5); AGER; GRIN1 group (GRIN1, GRIN2A, GRIN2B, GRIN2C, GRIN2D); CACNA1C group (CACNA1C, CACNA1D, CACNA1F, CACNA1S); CHRNA7
Amyloid beta protein 40/Amyloid beta protein 42 -> DKK1/DKK4/DKK2 (indirect effect)
CHRM1 group -> GNAQ
GNAQ -> PLCB1 group (PLCB1, PLCB4, PLCB2, PLCB3)
PLCB1 group -> D-myo-Inositol 1,4,5-trisphosphate
D-myo-Inositol 1,4,5-trisphosphate -> ITPR1/ITPR2/ITPR3
FAS/TNFRSF1A -> FADD
FADD -> CASP8
CASP8 -> BID; CASP3
DKK1/DKK4/DKK2 -| WNT1 group (WNT1, WNT2B, WNT2, WNT3, WNT3A, WNT4, WNT5B, WNT5A, WNT6, WNT7B, WNT7A, WNT8B, WNT8A, WNT9B, WNT9A, WNT10A, WNT10B, WNT11, WNT16)
WNT1 group -> the complex of LRP5/LRP6 + FZD7 group (FZD7, FZD1, FZD2, FZD3, FZD4, FZD8, FZD5, FZD6, FZD10, FZD9)
the complex of LRP5/LRP6 + FZD7 group -> DVL1/DVL2/DVL3
DVL1/DVL2/DVL3 -| GSK3B
GSK3B -> MAPT (phosphorylation)
GSK3B -| CTNNB1 (phosphorylation)
MAPT -| TUBAL3 group (TUBAL3, TUBA8, TUBA1A, 116739344 [TUBA], 116756906 [TUBA], 116757159 [TUBA], 116760287 [TUBA], 116760705 [TUBA], 116765082 [TUBA]); TUBB6 group (TUBB6, TUBB1, TUBB4A, TUBB4B, TUBB2B, TUBB2A, TUBB, 116744780 [TUBB])
AGER -> NOX1/CYBB/NOX4; HRAS group (HRAS, KRAS, NRAS, 116751649 [HRAS])
HRAS group -> ARAF/BRAF/RAF1
ARAF/BRAF/RAF1 -> MAP2K1/MAP2K2 (phosphorylation)
MAP2K1/MAP2K2 -> MAPK1/MAPK3 (phosphorylation)
NOX1/CYBB/NOX4 -> Superoxide
Superoxide -> RELA/NFKB1
RELA/NFKB1 => NOS2; PTGS2; TNF; IL6; IL1A/IL1B; CSF1
Calcium cation -> PPP3CB group (PPP3CB, PPP3CA, PPP3CC, PPP3R2, PPP3R1); NOS1; CAPN1/CAPN2; CALM3 group (CALM3, CALML4, CALM1, CALM2, 116749119 [CALM], 116749952 [CALM], 116762110 [CALM])
Calcium cation -> MAPK1/MAPK3 (indirect effect)
MAPK1/MAPK3 -> CASP3
CALM3 group -> PPP3CB group
PPP3CB group -> BAD (dephosphorylation)
PPP3CB group -> GSK3B
GSK3B -> ARAF/BRAF/RAF1; MAP2K1/MAP2K2 (phosphorylation)
NOS1 -> Nitric oxide
CAPN1/CAPN2 -> CDK5R1
PSEN1/PSEN2 -> RYR3; ITPR1/ITPR2/ITPR3
PSEN1/PSEN2 -| EIF2AK3; ERN1
PSEN1/PSEN2 -| ATF6 (indirect effect)
EIF2AK3 -> EIF2S1
EIF2S1 -> ATF4
ATF4 => DDIT3
ERN1 -> XBP1
ERN1 --- TRAF2
TRAF2 -> MAP3K5
MAP3K5 -> MAP2K7 (phosphorylation)
MAP2K7 -> MAPK8/MAPK9/MAPK10 (phosphorylation)
ATF6 => XBP1; DDIT3
Amyloid beta protein 40/Amyloid beta protein 42 -| the complex of PSMA6 group (PSMA6, PSMA2, PSMA4, PSMA8, PSMA7, PSMA5, PSMA1, PSMA3, PSMB6, PSMB7, PSMB3, PSMB2, PSMB5, PSMB1, PSMB4, 116751556 [PSMA3], 116760981 [PSMA3], 116749674 [PSMB6]) + PSMC2 group (PSMC2, PSMC1, PSMC4, PSMC6, PSMC3, PSMC5, PSMD2, PSMD1, PSMD3, PSMD9, PSMD12, PSMD11, PSMD6, PSMD7, PSMD13, PSMD4, PSMD14, PSMD8, ADRM1, SEM1, 116757919 [PSMD9], 116747587 [PSMD4])
Zinc cation -> GSK3B
Amyloid beta protein 40/Amyloid beta protein 42 -> MAP3K5
Fe2+ -> CDK5
CDK5 -> GSK3B
CDK5 -> MAPT (phosphorylation)
CDK5R1 -> MAPT (phosphorylation)
CASP3 -> MAPT
CASP7 -> MAPT
PSEN1 -> GSK3B
GSK3B -| KIF5B group (KIF5B, KIF5C, KIF5A, KLC3, KLC1, KLC2, KLC4) (phosphorylation)
[Protein]-N(epsilon)-(carboxymethyl)lysine/[Protein]-N(epsilon)-(carboxyethyl)lysine/[Protein]-pyrraline -> AGER
AMBRA1 -> BECN2/BECN1 (phosphorylation)
TNF -> TNFRSF1A
116758168 [INS] -> INSR
INSR -> IRS1 group (IRS1, IRS2, IRS4, 116740211 [IRS3]) (phosphorylation)
IRS1 group -> PIK3CD group (PIK3CD, PIK3CB, PIK3CA, PIK3R1, PIK3R2, 116742613 [PIK3R1_2_3])
PIK3CD group -> Phosphatidylinositol-3,4,5-trisphosphate
Phosphatidylinositol-3,4,5-trisphosphate -> AKT2/AKT1/AKT3
EIF2AK2 -| IRS1 group (phosphorylation)
MAPK8/MAPK9/MAPK10 -| IRS1 group (phosphorylation)
CHUK/IKBKB/IKBKG -| IRS1 group (phosphorylation)
MTOR -| the complex of ULK1/ULK2 + ATG13 + RB1CC1 + ATG101 (phosphorylation)
the complex of BECN2/BECN1 + PIK3R4 + PIK3C3 + ATG14 + NRBF2/116743281 [NRBF2] -> 1-Phosphatidyl-1D-myo-inositol 3-phosphate
1-Phosphatidyl-1D-myo-inositol 3-phosphate -> WIPI2/WIPI1
ATG2B/ATG2A --- WIPI2/WIPI1

Genes
116739637: LOW QUALITY PROTEIN: glyceraldehyde-3-phosphate dehydrogenase-like [K00134; EC 1.2.1.12]
GAPDH (116760794): glyceraldehyde-3-phosphate dehydrogenase isoform X1 [K00134; EC 1.2.1.12]
WNT2B (116755450): protein Wnt-2b isoform X1 [K00182]
WNT2 (116759451): protein Wnt-2 [K00182]
SDHA (116750932): LOW QUALITY PROTEIN: succinate dehydrogenase [ubiquinone] flavoprotein subunit, mitochondrial [K00234; EC 1.3.5.1]
SDHB (116755250): succinate dehydrogenase [ubiquinone] iron-sulfur subunit, mitochondrial [K00235; EC 1.3.5.1]
SDHC (116754935): succinate dehydrogenase cytochrome b560 subunit, mitochondrial isoform X1 [K00236]
SDHD (116757507): succinate dehydrogenase [ubiquinone] cytochrome b small subunit, mitochondrial [K00237]
WNT3 (116745869): proto-oncogene Wnt-3 [K00312]
WNT3A (116751887): protein Wnt-3a [K00312]
WNT4 (116754275): protein Wnt-4 isoform X1 [K00408]
116744331: cytochrome b-c1 complex subunit Rieske, mitochondrial [K00411; EC 7.1.1.8]
116742724: cytochrome c1, heme protein, mitochondrial [K00413]
116762745: cytochrome b-c1 complex subunit 1, mitochondrial isoform X1 [K00414]
116740478: LOW QUALITY PROTEIN: cytochrome b-c1 complex subunit 2, mitochondrial [K00415]
116750837: cytochrome b-c1 complex subunit 6, mitochondrial isoform X1 [K00416]
116757621: cytochrome b-c1 complex subunit 6, mitochondrial-like [K00416]
116738887: cytochrome b-c1 complex subunit 7-like [K00417]
116742539: cytochrome b-c1 complex subunit 7 isoform X1 [K00417]
116747774: cytochrome b-c1 complex subunit 7-like [K00417]
116757063: cytochrome b-c1 complex subunit 7-like [K00417]
116741195: cytochrome b-c1 complex subunit 8-like [K00418]
116752316: cytochrome b-c1 complex subunit 8 [K00418]
116764902: cytochrome b-c1 complex subunit 9 [K00419]
116749194: cytochrome b-c1 complex subunit 10-like [K00420]
116750463: cytochrome b-c1 complex subunit 10-like [K00420]
116750714: cytochrome b-c1 complex subunit 10 [K00420]
116760423: cytochrome b-c1 complex subunit 10-like [K00420]
WNT5B (116760283): protein Wnt-5b [K00444]
WNT5A (116761605): protein Wnt-5a isoform X1 [K00444]
WNT6 (116756869): protein Wnt-6 [K00445]
WNT7B (116759994): protein Wnt-7b isoform X1 [K00572]
WNT7A (116761552): protein Wnt-7a [K00572]
WNT8B (116741316): protein Wnt-8b [K00714]
WNT8A (116751738): protein Wnt-8a [K00714]
PIK3C3 (116738765): phosphatidylinositol 3-kinase catalytic subunit type 3 isoform X1 [K00914; EC 2.7.1.137]
PIK3CD (116751286): phosphatidylinositol 4,5-bisphosphate 3-kinase catalytic subunit delta isoform isoform X1 [K00922; EC 2.7.1.153]
PIK3CB (116752953): phosphatidylinositol 4,5-bisphosphate 3-kinase catalytic subunit beta isoform isoform X1 [K00922; EC 2.7.1.153]
PIK3CA (116752990): phosphatidylinositol 4,5-bisphosphate 3-kinase catalytic subunit alpha isoform [K00922; EC 2.7.1.153]
LPL (116755997): lipoprotein lipase [K01059; EC 3.1.1.34]
WNT9B (116746196): protein Wnt-9b [K01064]
WNT9A (116751969): protein Wnt-9a [K01064]
WNT10A (116756858): protein Wnt-10a [K01357]
WNT10B (116759996): protein Wnt-10b isoform X1 [K01357]
CAPN1 (116757708): LOW QUALITY PROTEIN: calpain-1 catalytic subunit [K01367; EC 3.4.22.52]
WNT11 (116758752): protein Wnt-11 isoform X1 [K01384]
MME (116753358): neprilysin isoform X1 [K01389; EC 3.4.24.11]
IDE (116741559): insulin-degrading enzyme isoform X1 [K01408; EC 3.4.24.56]
WNT16 (116759015): protein Wnt-16 [K01558]
APAF1 (116760585): apoptotic protease-activating factor 1 isoform X1 [K02084]
APC (116750639): adenomatous polyposis coli protein isoform X1 [K02085]
APC2 (116750869): LOW QUALITY PROTEIN: adenomatous polyposis coli protein 2 [K02085]
CDK5 (116759864): cyclin-dependent-like kinase 5 [K02090; EC 2.7.11.22]
CTNNB1 (116761571): LOW QUALITY PROTEIN: catenin beta-1 [K02105]
116759074: LOW QUALITY PROTEIN: ATP synthase subunit a-like [K02126]
ATP5PB (116754128): ATP synthase F(0) complex subunit B1, mitochondrial [K02127]
ATP5MC1 (116745166): ATP synthase F(0) complex subunit C1, mitochondrial isoform X1 [K02128]
ATP5MC3 (116757093): ATP synthase F(0) complex subunit C3, mitochondrial [K02128]
ATP5MC2 (116760904): ATP synthase F(0) complex subunit C2, mitochondrial [K02128]
ATP5PF (116753015): ATP synthase-coupling factor 6, mitochondrial [K02131]
ATP5F1A (116739024): ATP synthase subunit alpha, mitochondrial [K02132]
116751535: LOW QUALITY PROTEIN: ATP synthase subunit beta, mitochondrial-like [K02133; EC 7.1.2.2]
ATP5F1B (116760943): ATP synthase subunit beta, mitochondrial [K02133; EC 7.1.2.2]
ATP5F1D (116750706): ATP synthase subunit delta, mitochondrial [K02134]
ATP5F1E (116740126): ATP synthase subunit epsilon, mitochondrial [K02135]
ATP5F1C (116749061): ATP synthase subunit gamma, mitochondrial isoform X1 [K02136]
ATP5PO (116753522): ATP synthase subunit O, mitochondrial [K02137]
ATP5PD (116745848): ATP synthase subunit d, mitochondrial [K02138]
AXIN1 (116739932): axin-1 isoform X1 [K02157]
BAD (116758242): bcl2-associated agonist of cell death [K02158]
DKK1 (116741726): dickkopf 1/2/4 [K02165]
DKK4 (116746706): dickkopf 1/2/4 [K02165]
DKK2 (116754775): dickkopf 1/2/4 [K02165]
CALM3 (116744236): calmodulin-3 [K02183]
CALML4 (116748386): LOW QUALITY PROTEIN: calmodulin-like protein 4 [K02183]
CALM1 (116748713): calmodulin-1 isoform X1 [K02183]
116749119: calmodulin-like [K02183]
116749952: calmodulin-like protein 3 [K02183]
116762110: calmodulin-1-like [K02183]
CALM2 (116764310): calmodulin-2 [K02183]
CASP3 (116746660): caspase-3 [K02187; EC 3.4.22.56]
FZD2 (116744946): frizzled-2 [K02235]
116744100: cytochrome c oxidase subunit 4 isoform 1, mitochondrial isoform X1 [K02263]
116749478: cytochrome c oxidase subunit 5A, mitochondrial isoform X1 [K02264]
116748558: cytochrome c oxidase subunit 5B, mitochondrial-like [K02265]
116757487: LOW QUALITY PROTEIN: cytochrome c oxidase subunit 5B, mitochondrial-like [K02265]
116763891: cytochrome c oxidase subunit 5B, mitochondrial [K02265]
116738753: cytochrome c oxidase subunit 6A1, mitochondrial [K02266]
116740167: cytochrome c oxidase subunit 6A2, mitochondrial [K02266]
116752104: cytochrome c oxidase subunit 6A1, mitochondrial-like [K02266]
116744643: cytochrome c oxidase subunit 6B1 [K02267]
116738889: cytochrome c oxidase subunit 6C-like [K02268]
116742758: cytochrome c oxidase subunit 6C [K02268]
116749600: cytochrome c oxidase subunit 6C [K02268]
116749681: cytochrome c oxidase subunit 6C-like [K02268]
116760307: cytochrome c oxidase subunit 6C-like [K02268]
116744635: cytochrome c oxidase subunit 7A1, mitochondrial [K02270]
116763674: cytochrome c oxidase subunit 7A2, mitochondrial [K02270]
COX7A2L (116764742): cytochrome c oxidase subunit 7A-related protein, mitochondrial isoform X1 [K02270]
116747406: cytochrome c oxidase subunit 7B, mitochondrial [K02271]
116747960: cytochrome c oxidase subunit 7B, mitochondrial-like [K02271]
116754418: cytochrome c oxidase subunit 7B2, mitochondrial [K02271]
116740059: cytochrome c oxidase subunit 7C, mitochondrial-like [K02272]
116749803: cytochrome c oxidase subunit 7C, mitochondrial-like [K02272]
116751377: cytochrome c oxidase subunit 7C, mitochondrial [K02272]
116755057: cytochrome c oxidase subunit 7C, mitochondrial-like [K02272]
116758655: cytochrome c oxidase subunit 7C, mitochondrial-like [K02272]
116756349: cytochrome c oxidase subunit 8C, mitochondrial [K02273]
116757934: cytochrome c oxidase subunit 8A, mitochondrial [K02273]
116758066: cytochrome c oxidase subunit 8B, mitochondrial-like [K02273]
FZD3 (116756139): frizzled-3 [K02329]
DVL1 (116742332): LOW QUALITY PROTEIN: segment polarity protein dishevelled homolog DVL-1 [K02353]
DVL2 (116745055): segment polarity protein dishevelled homolog DVL-2 isoform X1 [K02353]
DVL3 (116752760): segment polarity protein dishevelled homolog DVL-3 isoform X1 [K02353]
FZD4 (116758262): frizzled-4 [K02354]
FADD (116757390): FAS-associated death domain protein [K02373]
FZD8 (116749550): frizzled-8 [K02375]
FZD5 (116756473): frizzled-5 [K02375]
FZD6 (116742637): frizzled-6 isoform X1 [K02376]
FZD7 (116757022): frizzled-7 [K02432]
FZD1 (116759560): frizzled-1 [K02432]
NFKB1 (116754222): nuclear factor NF-kappa-B p105 subunit isoform X1 [K02580]
116742613: phosphoinositide-3-kinase regulatory subunit alpha/beta/delta [K02649]
PIK3R1 (116750604): phosphatidylinositol 3-kinase regulatory subunit alpha isoform X1 [K02649]
PIK3R2 (116751944): phosphatidylinositol 3-kinase regulatory subunit beta [K02649]
PSMA1 (116758548): proteasome subunit alpha type-1 isoform X1 [K02725; EC 3.4.25.1]
PSMA2 (116759538): proteasome subunit alpha type-2 [K02726; EC 3.4.25.1]
PSMA3 (116747252): proteasome subunit alpha type-3 [K02727; EC 3.4.25.1]
116751556: proteasome subunit alpha type-3-like [K02727; EC 3.4.25.1]
116760981: LOW QUALITY PROTEIN: proteasome subunit alpha type-3-like [K02727; EC 3.4.25.1]
PSMA4 (116749594): proteasome subunit alpha type-4 [K02728; EC 3.4.25.1]
PSMA5 (116764168): proteasome subunit alpha type-5 isoform X1 [K02729; EC 3.4.25.1]
PSMA6 (116748483): proteasome subunit alpha type-6 isoform X1 [K02730; EC 3.4.25.1]
PSMA8 (116738816): proteasome subunit alpha-type 8 isoform X1 [K02731; EC 3.4.25.1]
PSMA7 (116740819): proteasome subunit alpha type-7 [K02731; EC 3.4.25.1]
PSMB1 (116763530): proteasome subunit beta type-1 [K02732; EC 3.4.25.1]
PSMB2 (116738777): LOW QUALITY PROTEIN: proteasome subunit beta type-2 [K02734; EC 3.4.25.1]
PSMB3 (116746359): proteasome subunit beta type-3 [K02735; EC 3.4.25.1]
PSMB4 (116740696): proteasome subunit beta type-4 [K02736; EC 3.4.25.1]
PSMB5 (116749504): proteasome subunit beta type-5 isoform X1 [K02737; EC 3.4.25.1]
PSMB6 (116746091): proteasome subunit beta type-6 [K02738; EC 3.4.25.1]
116749674: LOW QUALITY PROTEIN: proteasome subunit beta type-6-like [K02738; EC 3.4.25.1]
PSMB7 (116755189): proteasome subunit beta type-7 [K02739; EC 3.4.25.1]
116751649: uncharacterized protein LOC116751649 [K02833]
HRAS (116757893): GTPase HRas isoform X1 [K02833]
FZD10 (116738939): LOW QUALITY PROTEIN: frizzled-10 [K02842]
FZD9 (116740287): frizzled-9 [K02842]
PSMD2 (116753352): 26S proteasome non-ATPase regulatory subunit 2 isoform X1 [K03028]
116747587: LOW QUALITY PROTEIN: 26S proteasome non-ATPase regulatory subunit 4-like [K03029]
PSMD4 (116751271): 26S proteasome non-ATPase regulatory subunit 4 isoform X1 [K03029]
PSMD14 (116756579): 26S proteasome non-ATPase regulatory subunit 14 isoform X1 [K03030]
PSMD8 (116743924): 26S proteasome non-ATPase regulatory subunit 8 [K03031]
PSMD1 (116756569): 26S proteasome non-ATPase regulatory subunit 1 isoform X1 [K03032]
PSMD3 (116745665): 26S proteasome non-ATPase regulatory subunit 3 isoform X1 [K03033]
PSMD12 (116745916): 26S proteasome non-ATPase regulatory subunit 12 [K03035]
PSMD11 (116745849): 26S proteasome non-ATPase regulatory subunit 11 isoform X1 [K03036]
PSMD6 (116762535): 26S proteasome non-ATPase regulatory subunit 6 isoform X1 [K03037]
PSMD7 (116743498): 26S proteasome non-ATPase regulatory subunit 7 [K03038]
PSMD13 (116758065): 26S proteasome non-ATPase regulatory subunit 13 isoform X1 [K03039]
PSMC2 (116759879): 26S proteasome regulatory subunit 7 [K03061]
PSMC1 (116748451): 26S proteasome regulatory subunit 4 [K03062]
PSMC4 (116744267): 26S proteasome regulatory subunit 6B isoform X1 [K03063]
PSMC6 (116749197): 26S proteasome regulatory subunit 10B isoform X1 [K03064]
PSMC3 (116758701): 26S proteasome regulatory subunit 6A [K03065]
PSMC5 (116745989): 26S proteasome regulatory subunit 8 isoform X1 [K03066]
LRP5 (116758206): low-density lipoprotein receptor-related protein 5 isoform X1 [K03068]
LRP6 (116760256): low-density lipoprotein receptor-related protein 6 [K03068]
FRAT1 (116741586): proto-oncogene FRAT1 [K03069]
GSK3B (116752844): glycogen synthase kinase-3 beta isoform X1 [K03083; EC 2.7.11.26]
FRAT2 (116741587): GSK-3-binding protein FRAT2 [K03096]
CSNK2A1 (116739853): casein kinase II subunit alpha isoform X1 [K03097; EC 2.7.11.1]
CSNK2A2 (116744053): casein kinase II subunit alpha' [K03097; EC 2.7.11.1]
CSNK2B (116762817): casein kinase II subunit beta isoform X1 [K03115]
TNF (116762489): tumor necrosis factor [K03156]
TNFRSF1A (116760562): tumor necrosis factor receptor superfamily member 1A [K03158]
TRAF2 (116755387): TNF receptor-associated factor 2 [K03173; EC 2.3.2.27]
WNT1 (116761039): LOW QUALITY PROTEIN: proto-oncogene Wnt-1 [K03209]
EIF2S1 (116748072): eukaryotic translation initiation factor 2 subunit 1 [K03237]
CAPN2 (116740338): calpain-2 catalytic subunit [K03853; EC 3.4.22.53]
NDUFS1 (116756432): NADH-ubiquinone oxidoreductase 75 kDa subunit, mitochondrial isoform X1 [K03934; EC 7.1.1.2]
NDUFS2 (116754859): NADH dehydrogenase [ubiquinone] iron-sulfur protein 2, mitochondrial isoform X1 [K03935; EC 7.1.1.2]
NDUFS3 (116757927): NADH dehydrogenase [ubiquinone] iron-sulfur protein 3, mitochondrial [K03936; EC 7.1.1.2]
NDUFS4 (116752200): NADH dehydrogenase [ubiquinone] iron-sulfur protein 4, mitochondrial isoform X1 [K03937]
NDUFS5 (116743642): NADH dehydrogenase [ubiquinone] iron-sulfur protein 5 [K03938]
NDUFS6 (116751972): NADH dehydrogenase [ubiquinone] iron-sulfur protein 6, mitochondrial isoform X1 [K03939]
NDUFS7 (116751825): NADH dehydrogenase [ubiquinone] iron-sulfur protein 7, mitochondrial isoform X1 [K03940; EC 7.1.1.2]
NDUFS8 (116758047): NADH dehydrogenase [ubiquinone] iron-sulfur protein 8, mitochondrial isoform X1 [K03941; EC 7.1.1.2]
NDUFV1 (116758618): NADH dehydrogenase [ubiquinone] flavoprotein 1, mitochondrial [K03942; EC 7.1.1.2]
NDUFV2 (116738809): NADH dehydrogenase [ubiquinone] flavoprotein 2, mitochondrial isoform X1 [K03943; EC 7.1.1.2]
116753543: LOW QUALITY PROTEIN: NADH dehydrogenase [ubiquinone] flavoprotein 2, mitochondrial-like [K03943; EC 7.1.1.2]
NDUFV3 (116753303): NADH dehydrogenase [ubiquinone] flavoprotein 3, mitochondrial isoform X1 [K03944]
NDUFA1 (116748141): NADH dehydrogenase [ubiquinone] 1 alpha subcomplex subunit 1 [K03945]
116749003: NADH dehydrogenase [ubiquinone] 1 alpha subcomplex subunit 1-like [K03945]
116758484: NADH dehydrogenase [ubiquinone] 1 alpha subcomplex subunit 1-like [K03945]
NDUFA2 (116751699): NADH dehydrogenase [ubiquinone] 1 alpha subcomplex subunit 2 [K03946]
NDUFA3 (116743876): NADH dehydrogenase [ubiquinone] 1 alpha subcomplex subunit 3 isoform X1 [K03947]
116744172: cytochrome c oxidase subunit NDUFA4-like [K03948]
116745774: cytochrome c oxidase subunit NDUFA4-like [K03948]
116747076: cytochrome c oxidase subunit NDUFA4-like [K03948]
116749692: cytochrome c oxidase subunit NDUFA4-like [K03948]
COXFA4 (116759804): cytochrome c oxidase subunit NDUFA4 [K03948]
116761038: LOW QUALITY PROTEIN: cytochrome c oxidase subunit NDUFA4-like [K03948]
COXFA4L2 (116761320): NADH dehydrogenase [ubiquinone] 1 alpha subcomplex subunit 4-like 2 [K03948]
116756704: NADH dehydrogenase [ubiquinone] 1 alpha subcomplex subunit 5-like isoform X1 [K03949]
NDUFA5 (116759373): NADH dehydrogenase [ubiquinone] 1 alpha subcomplex subunit 5 [K03949]
NDUFA6 (116760969): NADH dehydrogenase [ubiquinone] 1 alpha subcomplex subunit 6 [K03950]
NDUFA7 (116752224): NADH dehydrogenase [ubiquinone] 1 alpha subcomplex subunit 7 [K03951]
NDUFA8 (116755768): NADH dehydrogenase [ubiquinone] 1 alpha subcomplex subunit 8 isoform X1 [K03952]
116741342: LOW QUALITY PROTEIN: NADH dehydrogenase [ubiquinone] 1 alpha subcomplex subunit 9, mitochondrial-like [K03953]
NDUFA9 (116760833): NADH dehydrogenase [ubiquinone] 1 alpha subcomplex subunit 9, mitochondrial [K03953]
NDUFA10 (116756471): NADH dehydrogenase [ubiquinone] 1 alpha subcomplex subunit 10, mitochondrial isoform X1 [K03954]
NDUFAB1 (116740938): acyl carrier protein, mitochondrial [K03955]
NDUFA11 (116750403): NADH dehydrogenase [ubiquinone] 1 alpha subcomplex subunit 11 [K03956]
116743541: NADH dehydrogenase [ubiquinone] 1 beta subcomplex subunit 1 [K03957]
116746195: NADH dehydrogenase [ubiquinone] 1 beta subcomplex subunit 1-like [K03957]
NDUFB1 (116748898): NADH dehydrogenase [ubiquinone] 1 beta subcomplex subunit 1 [K03957]
116749859: NADH dehydrogenase [ubiquinone] 1 beta subcomplex subunit 1-like [K03957]
116763498: NADH dehydrogenase [ubiquinone] 1 beta subcomplex subunit 1 [K03957]
116753859: NADH dehydrogenase [ubiquinone] 1 beta subcomplex subunit 2, mitochondrial [K03958]
NDUFB2 (116759303): NADH dehydrogenase [ubiquinone] 1 beta subcomplex subunit 2, mitochondrial [K03958]
NDUFB3 (116756476): NADH dehydrogenase [ubiquinone] 1 beta subcomplex subunit 3 [K03959]
116749535: NADH dehydrogenase [ubiquinone] 1 beta subcomplex subunit 4-like [K03960]
NDUFB4 (116753676): NADH dehydrogenase [ubiquinone] 1 beta subcomplex subunit 4 [K03960]
NDUFB5 (116753158): NADH dehydrogenase [ubiquinone] 1 beta subcomplex subunit 5, mitochondrial isoform X1 [K03961]
NDUFB6 (116755429): NADH dehydrogenase [ubiquinone] 1 beta subcomplex subunit 6 isoform X1 [K03962]
NDUFB7 (116752284): NADH dehydrogenase [ubiquinone] 1 beta subcomplex subunit 7 [K03963]
NDUFB8 (116741872): NADH dehydrogenase [ubiquinone] 1 beta subcomplex subunit 8, mitochondrial [K03964]
NDUFB9 (116742291): NADH dehydrogenase [ubiquinone] 1 beta subcomplex subunit 9 isoform X1 [K03965]
NDUFB10 (116741007): NADH dehydrogenase [ubiquinone] 1 beta subcomplex subunit 10 isoform X1 [K03966]
NDUFC1 (116754670): NADH dehydrogenase [ubiquinone] 1 subunit C1, mitochondrial [K03967]
116754709: NADH dehydrogenase [ubiquinone] 1 subunit C1, mitochondrial-like [K03967]
116759380: NADH dehydrogenase [ubiquinone] 1 subunit C1, mitochondrial [K03967]
NDUFC2 (116758708): NADH dehydrogenase [ubiquinone] 1 subunit C2 [K03968]
116763580: NADH dehydrogenase [ubiquinone] 1 subunit C2-like [K03968]
CHRM1 (116758068): muscarinic acetylcholine receptor M1 [K04129]
CHRM3 (116741521): muscarinic acetylcholine receptor M3 [K04131]
CHRM5 (116749393): muscarinic acetylcholine receptor M5 [K04133]
PPP3CB (116741444): serine/threonine-protein phosphatase 2B catalytic subunit beta isoform isoform X1 [K04348; EC 3.1.3.16]
PPP3CA (116753887): serine/threonine-protein phosphatase 2B catalytic subunit alpha isoform isoform X1 [K04348; EC 3.1.3.16]
PPP3CC (116755228): serine/threonine-protein phosphatase 2B catalytic subunit gamma isoform isoform X1 [K04348; EC 3.1.3.16]
BRAF (116759212): serine/threonine-protein kinase B-raf isoform X1 [K04365; EC 2.7.11.1]
RAF1 (116761625): RAF proto-oncogene serine/threonine-protein kinase isoform X1 [K04366; EC 2.7.11.1]
MAP2K1 (116747589): LOW QUALITY PROTEIN: dual specificity mitogen-activated protein kinase kinase 1 [K04368; EC 2.7.12.2]
MAP2K2 (116751189): dual specificity mitogen-activated protein kinase kinase 2 [K04369; EC 2.7.12.2]
MAPK1 (116738910): mitogen-activated protein kinase 1 [K04371; EC 2.7.11.24]
MAPK3 (116740620): mitogen-activated protein kinase 3 isoform X1 [K04371; EC 2.7.11.24]
ATF4 (116761029): cyclic AMP-dependent transcription factor ATF-4 isoform X1 [K04374]
MAPT (116744941): microtubule-associated protein tau isoform X1 [K04380]
IL1A (116764634): interleukin-1 alpha [K04383]
AXIN2 (116746232): LOW QUALITY PROTEIN: axin-2 [K04385]
FAS (116741753): tumor necrosis factor receptor superfamily member 6 isoform X1 [K04390]
CASP7 (116742039): caspase-7 isoform X1 [K04397; EC 3.4.22.60]
CASP8 (116757029): caspase-8 isoform X1 [K04398; EC 3.4.22.61]
CASP9 (116757481): caspase-9 isoform X1 [K04399; EC 3.4.22.62]
MAP3K5 (116763459): mitogen-activated protein kinase kinase kinase 5 isoform X1 [K04426; EC 2.7.11.25]
MAP2K7 (116750630): dual specificity mitogen-activated protein kinase kinase 7 isoform X1 [K04431; EC 2.7.12.2]
MAPK8 (116741257): mitogen-activated protein kinase 8 isoform X1 [K04440; EC 2.7.11.24]
MAPK9 (116751302): mitogen-activated protein kinase 9 isoform X1 [K04440; EC 2.7.11.24]
MAPK10 (116754735): mitogen-activated protein kinase 10 isoform X1 [K04440; EC 2.7.11.24]
DDIT3 (116760113): DNA damage-inducible transcript 3 protein [K04452]
AKT2 (116743673): RAC-beta serine/threonine-protein kinase [K04456; EC 2.7.11.1]
AKT1 (116748950): RAC-alpha serine/threonine-protein kinase isoform X1 [K04456; EC 2.7.11.1]
AKT3 (116759669): RAC-gamma serine/threonine-protein kinase isoform X1 [K04456; EC 2.7.11.1]
CHUK (116741676): inhibitor of nuclear factor kappa-B kinase subunit alpha isoform X1 [K04467; EC 2.7.11.10]
PSEN1 (116748770): presenilin 1 [K04505; EC 3.4.23.-]
IL1B (116764546): interleukin-1 beta [K04519]
APP (116752813): amyloid beta A4 protein [K04520]
BACE1 (116757442): beta-secretase 1 [K04521; EC 3.4.23.46]
PSEN2 (116758258): presenilin 2 [K04522; EC 3.4.23.-]
APOE (116744154): apolipoprotein E [K04524]
116758168: insulin [K04526]
INSR (116751331): insulin receptor isoform X1 [K04527; EC 2.7.10.1]
SNCA (116754695): alpha-synuclein [K04528]
APBB1 (116758504): amyloid beta A4 precursor protein-binding family B member 1 [K04529]
NAE1 (116744281): NEDD8-activating enzyme E1 regulatory subunit [K04532]
LRP1 (116760268): low-density lipoprotein receptor-related protein 1 (alpha-2-macroglobulin receptor) [K04550]
GRM5 (116757903): metabotropic glutamate receptor 5 isoform X1 [K04604]
GNAQ (116755414): guanine nucleotide-binding protein G(q) subunit alpha [K04634]
BID (116761091): BH3-interacting domain death agonist isoform X1 [K04726]
RELA (116758150): transcription factor p65 isoform X1 [K04735]
CHRNA7 (116749133): neuronal acetylcholine receptor subunit alpha-7 [K04809]
CACNA1C (116760103): LOW QUALITY PROTEIN: voltage-dependent L-type calcium channel subunit alpha-1C [K04850]
CACNA1D (116762723): voltage-dependent L-type calcium channel subunit alpha-1D isoform X1 [K04851]
CACNA1F (116747382): LOW QUALITY PROTEIN: voltage-dependent L-type calcium channel subunit alpha-1F [K04853]
CACNA1S (116739924): voltage-dependent L-type calcium channel subunit alpha-1S [K04857]
ITPR1 (116761601): inositol 1,4,5-trisphosphate receptor type 1 isoform X1 [K04958]
ITPR2 (116760890): inositol 1,4,5-trisphosphate receptor type 2 isoform X1 [K04959]
ITPR3 (116761675): inositol 1,4,5-trisphosphate receptor type 3 isoform X1 [K04960]
RYR3 (116748590): ryanodine receptor 3 [K04963]
GRIN1 (116755534): glutamate receptor ionotropic, NMDA 1 isoform X1 [K05208]
GRIN2A (116740277): glutamate receptor ionotropic, NMDA 2A isoform X1 [K05209]
GRIN2B (116760570): glutamate receptor ionotropic, NMDA 2B [K05210]
GRIN2C (116746356): glutamate receptor ionotropic, NMDA 2C [K05211]
GRIN2D (116744167): glutamate receptor ionotropic, NMDA 2D [K05212]
IL6 (116759822): interleukin-6 isoform X1 [K05405]
CSF1 (116756768): macrophage colony-stimulating factor 1 isoform X1 [K05453]
ATP2A2 (116738913): sarcoplasmic/endoplasmic reticulum calcium ATPase 2 isoform X1 [K05853; EC 7.2.2.10]
ATP2A1 (116740335): sarcoplasmic/endoplasmic reticulum calcium ATPase 1 [K05853; EC 7.2.2.10]
ATP2A3 (116745111): sarcoplasmic/endoplasmic reticulum calcium ATPase 3 isoform X1 [K05853; EC 7.2.2.10]
PLCB1 (116740640): LOW QUALITY PROTEIN: 1-phosphatidylinositol 4,5-bisphosphate phosphodiesterase beta-1 [K05858; EC 3.1.4.11]
PLCB4 (116740954): 1-phosphatidylinositol 4,5-bisphosphate phosphodiesterase beta-4 [K05858; EC 3.1.4.11]
PLCB2 (116749106): 1-phosphatidylinositol 4,5-bisphosphate phosphodiesterase beta-2 isoform X1 [K05858; EC 3.1.4.11]
PLCB3 (116758215): 1-phosphatidylinositol 4,5-bisphosphate phosphodiesterase beta-3 [K05858; EC 3.1.4.11]
116741397: LOW QUALITY PROTEIN: voltage-dependent anion-selective channel protein 1-like [K05862]
VDAC1 (116751471): voltage-dependent anion-selective channel protein 1 isoform X1 [K05862]
SLC25A4 (116746841): ADP/ATP translocase 1 [K05863]
SLC25A6 (116746997): ADP/ATP translocase 3 [K05863]
SLC25A5 (116748137): ADP/ATP translocase 2 [K05863]
SLC25A31 (116754334): ADP/ATP translocase 4 [K05863]
116747972: LOW QUALITY PROTEIN: peptidyl-prolyl cis-trans isomerase D-like [K05864; EC 5.2.1.8]
PPID (116754038): peptidyl-prolyl cis-trans isomerase D isoform X1 [K05864; EC 5.2.1.8]
ADAM17 (116763969): LOW QUALITY PROTEIN: disintegrin and metalloproteinase domain-containing protein 17 [K06059; EC 3.4.24.86]
PSENEN (116744634): presenilin enhancer 2 [K06170]
NCSTN (116748473): nicastrin [K06171]
APH1A (116740833): gamma-secretase subunit APH-1 [K06172]
APH1B (116749627): gamma-secretase subunit APH-1 [K06172]
PPP3R2 (116755488): LOW QUALITY PROTEIN: calcineurin subunit B type 2 [K06268]
PPP3R1 (116764139): calcineurin subunit B type 1 [K06268]
ADRM1 (116739718): proteasomal ubiquitin receptor ADRM1 isoform X1 [K06691]
PSMD9 (116738994): 26S proteasome regulatory subunit N4 [K06693]
116757919: 26S proteasome regulatory subunit N4 [K06693]
ADAM10 (116748974): disintegrin and metalloproteinase domain-containing protein 10 isoform X1 [K06704; EC 3.4.24.81]
IRS2 (116743032): insulin receptor substrate 2 [K07187]
MTOR (116751184): serine/threonine-protein kinase mTOR isoform X1 [K07203; EC 2.7.11.1]
IKBKB (116746707): inhibitor of nuclear factor kappa-B kinase subunit beta isoform X1 [K07209; EC 2.7.11.10]
IKBKG (116747398): NF-kappa-B essential modulator isoform X1 [K07210]
116739344: tubulin alpha-3 chain-like [K07374]
TUBAL3 (116748527): tubulin alpha chain-like 3 [K07374]
116756906: tubulin alpha-1D chain-like isoform X1 [K07374]
116757159: tubulin alpha-4A chain [K07374]
TUBA8 (116760136): tubulin alpha-8 chain [K07374]
116760287: tubulin alpha-1B chain [K07374]
TUBA1A (116760704): tubulin alpha-1A chain isoform X1 [K07374]
116760705: tubulin alpha-1C chain-like [K07374]
116765082: tubulin alpha-3 chain [K07374]
TUBB6 (116739167): tubulin beta-6 chain [K07375]
TUBB1 (116740124): tubulin beta-1 chain isoform X1 [K07375]
116744780: uncharacterized protein LOC116744780 [K07375]
TUBB4A (116751367): tubulin beta-4A chain isoform X1 [K07375]
TUBB4B (116755886): LOW QUALITY PROTEIN: tubulin beta-4B chain [K07375]
TUBB2B (116761592): tubulin beta-2B chain [K07375]
TUBB2A (116761594): tubulin beta-2A chain [K07375]
TUBB (116761835): tubulin beta chain [K07375]
BACE2 (116753479): beta-secretase 2 [K07747; EC 3.4.23.45]
KRAS (116760326): GTPase KRas isoform X1 [K07827]
NRAS (116739088): GTPase NRas [K07828]
NOX1 (116747878): LOW QUALITY PROTEIN: NADPH oxidase 1 [K08008]
ULK2 (116745664): serine/threonine-protein kinase ULK2 isoform X1 [K08269; EC 2.7.11.1]
ATG13 (116757333): autophagy-related protein 13 [K08331]
PIK3R4 (116753061): phosphoinositide 3-kinase regulatory subunit 4 isoform X1 [K08333; EC 2.7.11.1]
BECN2 (116741937): beclin [K08334]
BECN1 (116745073): beclin [K08334]
HSD17B10 (116747313): 3-hydroxyacyl-CoA dehydrogenase type-2 [K08683; EC 1.1.1.35, 1.1.1.178]
116749491: cytochrome c-like [K08738]
116752326: cytochrome c [K08738]
116752884: cytochrome c-like [K08738]
116756700: cytochrome c 2 [K08738]
116759632: cytochrome c [K08738]
116762684: cytochrome c-like [K08738]
ARAF (116747370): serine/threonine-protein kinase A-Raf isoform X1 [K08845; EC 2.7.11.1]
ERN1 (116745555): serine/threonine-protein kinase/endoribonuclease IRE1 isoform X1 [K08852; EC 2.7.11.1, 3.1.26.-]
EIF2AK3 (116764185): eukaryotic translation initiation factor 2-alpha kinase 3 isoform X1 [K08860; EC 2.7.11.1]
CSNK1A1 (116751831): casein kinase I isoform X1 [K08957; EC 2.7.11.1]
116760123: casein kinase I isoform X1 [K08960; EC 2.7.11.1]
XBP1 (116738813): LOW QUALITY PROTEIN: X-box-binding protein 1 [K09027]
ATF6 (116757685): cyclic AMP-dependent transcription factor ATF-6 alpha [K09054]
PPIF (116741919): peptidyl-prolyl cis-trans isomerase F, mitochondrial [K09565; EC 5.2.1.8]
KIF5B (116748691): kinesin-1 heavy chain [K10396; EC 5.6.1.3]
KIF5C (116757138): kinesin heavy chain [K10396; EC 5.6.1.3]
KIF5A (116760106): kinesin heavy chain isoform X1 [K10396; EC 5.6.1.3]
KLC3 (116743591): kinesin light chain [K10407]
KLC1 (116749838): kinesin light chain [K10407]
KLC2 (116757681): kinesin light chain [K10407]
KLC4 (116762912): kinesin light chain [K10407]
SEM1 (116759796): 26S proteasome complex subunit SEM1 isoform X1 [K10881]
116739906: NADH dehydrogenase [ubiquinone] 1 beta subcomplex subunit 11, mitochondrial-like [K11351]
NDUFB11 (116747426): NADH dehydrogenase [ubiquinone] 1 beta subcomplex subunit 11, mitochondrial [K11351]
116751927: NADH dehydrogenase [ubiquinone] 1 alpha subcomplex subunit 12-like [K11352]
NDUFA12 (116760773): NADH dehydrogenase [ubiquinone] 1 alpha subcomplex subunit 12 [K11352]
NDUFA13 (116752179): NADH dehydrogenase [ubiquinone] 1 alpha subcomplex subunit 13 [K11353]
CDK5R1 (116746389): cyclin-dependent kinase 5 activator 1 [K11716]
PTGS2 (116759534): prostaglandin G/H synthase 2 [K11987; EC 1.14.99.1]
NOS1 (116738822): nitric oxide synthase, brain [K13240; EC 1.14.13.39]
NOS2 (116745263): LOW QUALITY PROTEIN: nitric oxide synthase, inducible [K13241; EC 1.14.13.39]
SLC39A2 (116749613): solute carrier family 39 (zinc transporter), member 1/2/3 [K14709]
SLC39A3 (116752220): solute carrier family 39 (zinc transporter), member 1/2/3 [K14709]
SLC39A1 (116757660): solute carrier family 39 (zinc transporter), member 1/2/3 [K14709]
SLC39A4 (116742412): solute carrier family 39 (zinc transporter), member 4 [K14710]
SLC39A5 (116760463): solute carrier family 39 (zinc transporter), member 5 [K14711]
SLC39A6 (116738761): solute carrier family 39 (zinc transporter), member 6 [K14712]
SLC39A7 (116761745): solute carrier family 39 (zinc transporter), member 7 [K14713]
SLC39A8 (116754651): solute carrier family 39 (zinc transporter), member 8 [K14714]
SLC39A9 (116748969): solute carrier family 39 (zinc transporter), member 9 [K14715]
SLC39A10 (116756830): solute carrier family 39 (zinc transporter), member 10 [K14716]
SLC39A11 (116746434): solute carrier family 39 (zinc transporter), member 11 [K14717]
SLC39A13 (116758552): solute carrier family 39 (zinc transporter), member 13 [K14719]
SLC39A14 (116755759): solute carrier family 39 (zinc transporter), member 14 [K14720]
116746635: voltage-dependent anion-selective channel protein 3 [K15041]
VDAC3 (116746828): voltage-dependent anion-selective channel protein 3 [K15041]
116746894: LOW QUALITY PROTEIN: voltage-dependent anion-selective channel protein 3-like [K15041]
116761135: LOW QUALITY PROTEIN: voltage-dependent anion-selective channel protein 3-like [K15041]
IRS1 (116756739): insulin receptor substrate 1 [K16172]
EIF2AK2 (116764650): interferon-induced, double-stranded RNA-activated protein kinase isoform X1 [K16195; EC 2.7.11.1]
116740211: insulin receptor substrate 1-like [K17445]
IRS4 (116748068): insulin receptor substrate 4 isoform X1 [K17446]
RB1CC1 (116742170): RB1-inducible coiled-coil protein 1 isoform X1 [K17589]
ATG14 (116749396): beclin 1-associated autophagy-related key regulator [K17889]
ATG2B (116748987): autophagy-related protein 2 [K17906]
ATG2A (116758159): autophagy-related protein 2 [K17906]
WIPI2 (116739992): autophagy-related protein 18 [K17908]
WIPI1 (116746415): autophagy-related protein 18 [K17908]
AMBRA1 (116757500): activating molecule in BECN1-regulated autophagy protein 1 [K17985]
AGER (116762482): receptor for advanced glycosylation end products [K19722]
ATG101 (116760959): autophagy-related protein 101 [K19730]
RTN4 (116764078): reticulon-4 isoform X1 [K20720]
RTN3 (116757429): reticulon-3 isoform X1 [K20723]
MCU (116741535): calcium uniporter protein, mitochondrial [K20858]
NRBF2 (116741364): nuclear receptor-binding factor 2 [K21246]
116743281: nuclear receptor-binding factor 2 [K21246]
ULK1 (116765194): serine/threonine-protein kinase ULK1 isoform X1 [K21357; EC 2.7.11.1]
SLC11A2 (116760797): natural resistance-associated macrophage protein 2 [K21398]
CYBB (116747281): cytochrome b-245 heavy chain isoform X1 [K21421; EC 1.-.-.-]
NOX4 (116758030): LOW QUALITY PROTEIN: NADPH oxidase 4 [K21423; EC 1.6.3.-]
